Coenzyme metabolism > iron-sulfur cluster assembly machinery > mitochondrial ISC system
Lactuca sativa, MapMan bin assignment (PLAZA 5.0)

Identifier: 7.11.2
Parent bin: Coenzyme metabolism > iron-sulfur cluster assembly machinery
Child terms with annotated genes: Coenzyme metabolism > iron-sulfur cluster assembly machinery > mitochondrial ISC system > assembly phase (8); Coenzyme metabolism > iron-sulfur cluster assembly machinery > mitochondrial ISC system > transfer phase (8); Coenzyme metabolism > iron-sulfur cluster assembly machinery > mitochondrial ISC system > export machinery (3)

Coenzyme metabolism > iron-sulfur cluster assembly machinery > mitochondrial ISC system > assembly phase (8):
- Lsat_1_v5_gn_3_41801
- Lsat_1_v5_gn_5_22101
- Lsat_1_v5_gn_2_81541
- Lsat_1_v5_gn_1_13721
- Lsat_1_v5_gn_7_41421
- Lsat_1_v5_gn_4_91180
- Lsat_1_v5_gn_4_66781
- Lsat_1_v5_gn_4_75140

Coenzyme metabolism > iron-sulfur cluster assembly machinery > mitochondrial ISC system > transfer phase (8):
Lsat_1_v5_gn_2_104981 Lsat_1_v5_gn_3_3920 Lsat_1_v5_gn_3_76480 Lsat_1_v5_gn_5_110901 Lsat_1_v5_gn_5_186520 Lsat_1_v5_gn_6_34681 Lsat_1_v5_gn_8_24141 Lsat_1_v5_gn_9_113681

Coenzyme metabolism > iron-sulfur cluster assembly machinery > mitochondrial ISC system > export machinery (3):
Lsat_1_v5_gn_5_176940 Lsat_1_v5_gn_9_112480 Lsat_1_v5_gn_9_15441
